# F11R
Organism: Pan troglodytes

Receptors in cell-cell communication lists:
1. ITGAL: listed by ConnectomeDB2025; inferred from the human pair; PMID 11812992, 15528364
2. ITGB2: listed by ConnectomeDB2025; inferred from the human pair; PMID 11812992, 15528364
3. JAM2: listed by ConnectomeDB2025; inferred from the human pair; PMID 25119047